Cell wall organisation > cutin and suberin > cutin polyester biosynthesis > lysophospholipase (BDG)
Daucus carota, MapMan bin assignment (PLAZA 5.0)

Identifier: 21.9.5.1
Parent bin: Cell wall organisation > cutin and suberin > cutin polyester biosynthesis

Genes assigned to this bin (3):
- DCAR_006553
- DCAR_012359
- DCAR_020642
